Pathway: Glycine, serine and threonine metabolism - Francisella cf. novicida Fx1
KEGG pathway fcf00260
Organism: Francisella cf. novicida Fx1 (Prokaryotes > Bacteria > other Gammaproteobacteria > Francisella)
Genes are placed on KEGG's reference pathway by orthology. The organism may not use every step.
Class: Metabolism > Amino acid metabolism

Serine is derived from 3-phospho-D-glycerate, an intermediate of glycolysis, and glycine is derived from serine. Threonine is an essential amino acid, which animals cannot synthesize. In bacteria and plants, threonine is derived from aspartate.

Threonine biosynthesis, aspartate => homoserine => threonine (module M00018, complete in this genome):
Step 1: L-Aspartate => 4-Phospho-L-aspartate. ATP + L-Aspartate <=> ADP + 4-Phospho-L-aspartate (R00480, EC 2.7.2.4). Catalysed by aspartate kinase: FNFX1_1766; bifunctional aspartokinase / homoserine dehydrogenase 1: FNFX1_0512.
Step 2: 4-Phospho-L-aspartate => L-Aspartate 4-semialdehyde. L-Aspartate 4-semialdehyde + Orthophosphate + NADP+ <=> 4-Phospho-L-aspartate + NADPH + H+ (R02291, EC 1.2.1.11). Catalysed by aspartate-semialdehyde dehydrogenase: FNFX1_0511.
Step 3: L-Aspartate 4-semialdehyde <=> L-Homoserine. L-Homoserine + NAD+ <=> L-Aspartate 4-semialdehyde + NADH + H+ (R01773, EC 1.1.1.3). Catalysed by bifunctional aspartokinase / homoserine dehydrogenase 1: FNFX1_0512. Alternatively: L-Homoserine + NADP+ <=> L-Aspartate 4-semialdehyde + NADPH + H+ (R01775, EC 1.1.1.3). Catalysed by bifunctional aspartokinase / homoserine dehydrogenase 1: FNFX1_0512.
Step 4: L-Homoserine => O-Phospho-L-homoserine. ATP + L-Homoserine <=> ADP + O-Phospho-L-homoserine (R01771, EC 2.7.1.39). Catalysed by homoserine kinase: FNFX1_0513.
Step 5: O-Phospho-L-homoserine => L-Threonine. O-Phospho-L-homoserine + H2O <=> L-Threonine + Orthophosphate (R01466, EC 4.2.3.1). Catalysed by threonine synthase: FNFX1_0514, FNFX1_1086.

Serine biosynthesis, glycerate-3P => serine (module M00020, complete in this genome):
Step 1: 3-Phospho-D-glycerate <=> 3-Phosphonooxypyruvate. 3-Phospho-D-glycerate + NAD+ <=> 3-Phosphonooxypyruvate + NADH + H+ (R01513, EC 1.1.1.95). Catalysed by D-3-phosphoglycerate dehydrogenase / 2-oxoglutarate reductase: FNFX1_1291.
Step 2: 3-Phosphonooxypyruvate <=> O-Phospho-L-serine. O-Phospho-L-serine + 2-Oxoglutarate <=> 3-Phosphonooxypyruvate + L-Glutamate (R04173, EC 2.6.1.52). Catalysed by phosphoserine aminotransferase: FNFX1_0989.
Step 3: O-Phospho-L-serine => L-Serine. O-Phospho-L-serine + H2O <=> L-Serine + Orthophosphate (R00582, EC 3.1.3.3). Catalysed by phosphoserine phosphatase: FNFX1_0746.

Glycine cleavage system (module M00621, complete in this genome):
Step 1: Glycine + Lipoylprotein <=> [Protein]-S8-aminomethyldihydrolipoyllysine + CO2 (R03425, EC 1.4.4.2). Catalysed by glycine cleavage system P protein (glycine dehydrogenase) subunit 1: FNFX1_0492; glycine cleavage system P protein (glycine dehydrogenase) subunit 2: FNFX1_0493.
Step 2: [Protein]-S8-aminomethyldihydrolipoyllysine + Tetrahydrofolate <=> Dihydrolipoylprotein + 5,10-Methylenetetrahydrofolate + Ammonia (R04125, EC 2.1.2.10). Catalysed by glycine cleavage system T protein (aminomethyltransferase): FNFX1_0490.
Step 3: Dihydrolipoylprotein => Lipoylprotein. Dihydrolipoylprotein + NAD+ <=> Lipoylprotein + NADH + H+ (R03815, EC 1.8.1.4). Catalysed by dihydrolipoyl dehydrogenase: FNFX1_1523.
Step 4: From the substrate of step 2: Glycine + Tetrahydrofolate => Ammonia + 5,10-Methylenetetrahydrofolate. Glycine + Tetrahydrofolate + NAD+ <=> 5,10-Methylenetetrahydrofolate + Ammonia + CO2 + NADH + H+ (R01221, EC 1.4.1.27). Catalysed by glycine cleavage system P protein (glycine dehydrogenase) subunit 1: FNFX1_0492; glycine cleavage system P protein (glycine dehydrogenase) subunit 2: FNFX1_0493; dihydrolipoyl dehydrogenase: FNFX1_1523; glycine cleavage system T protein (aminomethyltransferase): FNFX1_0490; glycine cleavage system H protein: FNFX1_1243, FNFX1_0491.

Further reactions:
Glycine <=> L-Serine. 5,10-Methylenetetrahydrofolate + Glycine + H2O <=> Tetrahydrofolate + L-Serine (R00945, EC 2.1.2.1). Catalysed by glycine hydroxymethyltransferase: FNFX1_1301.
L-Serine => Pyruvate. L-Serine <=> Pyruvate + Ammonia (R00220, EC 4.3.1.17). Catalysed by L-serine dehydratase: FNFX1_0755.
Glycine <=> L-2-Amino-3-oxobutanoic acid. Acetyl-CoA + Glycine <=> CoA + L-2-Amino-3-oxobutanoic acid (R00371, EC 2.3.1.29). Catalysed by glycine C-acetyltransferase: FNFX1_0618.
L-Threonine => L-2-Amino-3-oxobutanoic acid. L-Threonine + NAD+ <=> L-2-Amino-3-oxobutanoic acid + NADH + H+ (R01465, EC 1.1.1.103). Catalysed by threonine 3-dehydrogenase: FNFX1_0617.
L-Serine => Phosphatidylserine. CDP-diacylglycerol + L-Serine <=> CMP + Phosphatidylserine (R01800, EC 2.7.8.8). Catalysed by CDP-diacylglycerol---serine O-phosphatidyltransferase: FNFX1_0356.
L-Serine => L-Tryptophan. L-Serine + Indoleglycerol phosphate <=> L-Tryptophan + D-Glyceraldehyde 3-phosphate + H2O (R02722, EC 4.2.1.20). Catalysed by tryptophan synthase alpha chain: FNFX1_1776; tryptophan synthase beta chain: FNFX1_1775.
D-Glycerate => 2-Phospho-D-glycerate. D-Glycerate + ATP <=> 2-Phospho-D-glycerate + ADP (R08572, EC 2.7.1.165). Catalysed by glycerate 2-kinase: FNFX1_0681.
2-Phospho-D-glycerate <=> 3-Phospho-D-glycerate (R01518, EC 5.4.2.12). Catalysed by 2,3-bisphosphoglycerate-independent phosphoglycerate mutase: FNFX1_0656.

Modules complete in this genome:
Serine biosynthesis, glycerate-3P => serine (M00020)
Threonine biosynthesis, aspartate => homoserine => threonine (M00018)
Glycine cleavage system (M00621)
